Nutrient uptake > nitrogen assimilation > nitrate uptake system > nitrate-CPK-NLP signalling network > transcription factor (NLP6/7)
Avicennia marina, MapMan bin assignment (PLAZA 5.0)

Identifier: 25.1.2.4.2
Parent bin: Nutrient uptake > nitrogen assimilation > nitrate uptake system > nitrate-CPK-NLP signalling network

Genes assigned to this bin (1):
- MSTRG.13735
